One subsystem of Gut microbiome atlas model msp_0727, a genome-scale metabolic model of unclassified Clostridiales 4 (metagenomic species pangenome msp_0727): 3 reactions.
The model file names no subsystems; reactions are grouped by the subsystem or pathway that their identifiers have in BiGG, VMH, KEGG or MetaCyc, so a group may be only a fragment of its pathway.

1. rxn07680, EC 1.1.1.35, 1.1.1.211
   NADH + H+ + 3-Oxo-OPC8-CoA -> NAD + 3-Hydroxy-OPC8-CoA  (cytosol)

2. rxn07684, EC 1.1.1.35, 1.1.1.211
   NADH + H+ + 3-Oxo-OPC6-CoA -> NAD + 3-Hydroxy-OPC6-CoA  (cytosol)

3. rxn07688, EC 1.1.1.35, 1.1.1.211
   NADH + H+ + 3-Oxo-OPC4-CoA -> NAD + 3-Hydroxy-OPC4-CoA  (cytosol)

Subsystem: alpha-Linolenic acid metabolism